MapMan bin: Cell cycle organisation > cytokinesis > endoplasmic reticulum (ER) reorganisation > ER body formation factor (NAIP)
Species: Helianthus annuus
Database: MapMan bin assignment (PLAZA 5.0)
Identifier: 13.4.5.4
Parent bin: Cell cycle organisation > cytokinesis > endoplasmic reticulum (ER) reorganisation

Genes assigned to this bin (3):
- HanXRQChr11g0335051
- HanXRQChr13g0410161
- HanXRQChr07g0193901
